Type IV secretion system in Nitrospirillum amazonense CBAmc

Genome GCF_000730165.1 (Alphaproteobacteria); 9 of 18 orthologous groups present.

- VirB2, Type IV secretion/DNA transfer system pilin VirB2/TrbC (COG3838): Y958_RS04885 (WP_244909415.1, 93 aa)
- VirB4, Type IV secretion system ATPase VirB4 (COG3451): Y958_RS04895 (WP_088871117.1, 812 aa)
- VirB9, Type IV secretion/DNA transfer system protein VirB9/TraO/TrbG/CagX (COG3504): Y958_RS04920 (WP_088871122.1, 355 aa)
- VirB10, Type IV secretion/DNA transfer system protein VirB10/TraF (COG2948): Y958_RS04925 (WP_088871123.1, 407 aa)
- VirD2, Type IV secretion/DNA transfer system DNA endonuclease (relaxase) VirD2 (COG3843): Y958_RS04770 (WP_088871100.1, 684 aa)
- TraF, Type IV secretion/DNA transfer system protease TraF (COG4959): Y958_RS04755 (WP_088871098.1, 181 aa)
- TrbD, Type IV secretion/DNA transfer system protein TrbD, VirB3/TrbD family (COG5268): Y958_RS04890 (WP_088871116.1, 93 aa)
- TrbF, Type IV secretion/DNA transfer system protein TrbF, VirB8/TrbF family (COG3701): Y958_RS04915 (WP_088871121.1, 227 aa)
- TrbL, Type IV secretion/DNA transfer system protein TrbL, VirB6//TrbL family (COG3846): Y958_RS04910 (WP_088871120.1, 441 aa)
Not found in this genome: VirB1 (COG6031), VirB3 (COG3702), VirB5 (COG6032), VirB6 (COG3704), VirB7 (COG6033), VirB8 (COG3736), VirB11 (COG0630), VirD4 (COG3505), VirJ (COG3946)
